# RNA polymerase - Burkholderia humptydooensis FDAARGOS_899
KEGG pathway bhg03020
Organism: Burkholderia humptydooensis FDAARGOS_899 (Prokaryotes > Bacteria > Betaproteobacteria > Burkholderia)
Projected from a reference pathway through KEGG orthologs, so not all of it need apply to this organism.
Class: Genetic Information Processing > Transcription

## Genes
* rpoB (I6G56_19075): DNA-directed RNA polymerase subunit beta [K03043; EC 2.7.7.6]
* rpoC (I6G56_19070): DNA-directed RNA polymerase subunit beta' [K03046; EC 2.7.7.6]
* rpoA (I6G56_18905): DNA-directed RNA polymerase subunit alpha [K03040; EC 2.7.7.6]
* I6G56_15445: DNA-directed RNA polymerase subunit omega [K03060; EC 2.7.7.6]
